# Galactose metabolism - Magallana gigas (Pacific oyster)
KEGG pathway crg00052
Organism: Magallana gigas (Pacific oyster) (Eukaryotes > Animals > other Protostomes > Mollusks)
The steps and any description are KEGG's general ones. This genome's genes are matched to them by orthology.
Class: Metabolism > Carbohydrate metabolism

[Galactose degradation, Leloir pathway, galactose => alpha-D-glucose-1P (module M00632, complete in this genome)]
1. D-Galactose <=> alpha-D-Galactose (R10619, EC 5.1.3.3). Catalysed by aldose 1-epimerase: 105318439, 105323106, 105339245, 105339247, 105340365, 105343230, 105344593.
2. alpha-D-Galactose => alpha-D-Galactose 1-phosphate. ATP + alpha-D-Galactose <=> ADP + alpha-D-Galactose 1-phosphate (R01092, EC 2.7.1.6). Catalysed by galactokinase: 105322218.
3. alpha-D-Galactose 1-phosphate + UDP-glucose <=> UDP-alpha-D-galactose + D-Glucose 1-phosphate. UDP-glucose + alpha-D-Galactose 1-phosphate <=> D-Glucose 1-phosphate + UDP-alpha-D-galactose (R00955, EC 2.7.7.12). Catalysed by UDPglucose--hexose-1-phosphate uridylyltransferase: 105326607.
4. UDP-alpha-D-galactose <=> UDP-glucose. UDP-glucose <=> UDP-alpha-D-galactose (R00291, EC 5.1.3.2). Catalysed by UDP-glucose 4-epimerase: 105321632.

[Further reactions]
D-Galactose <=> Galactitol. D-Galactose + NADH + H+ <=> Galactitol + NAD+ (R01093, EC 1.1.1.21). Catalysed by aldehyde reductase: 105330016, 117681075.
D-Tagatose 6-phosphate <=> D-Tagatose 1,6-bisphosphate. D-Tagatose 6-phosphate + ATP <=> D-Tagatose 1,6-bisphosphate + ADP (R03236, EC 2.7.1.11). Catalysed by 6-phosphofructokinase 1: 105330927.
D-Tagatose 6-phosphate <=> D-Tagatose 1,6-bisphosphate. CTP + D-Tagatose 6-phosphate <=> CDP + D-Tagatose 1,6-bisphosphate (R03237, EC 2.7.1.11). Catalysed by 6-phosphofructokinase 1: 105330927.
D-Tagatose 6-phosphate <=> D-Tagatose 1,6-bisphosphate. UTP + D-Tagatose 6-phosphate <=> UDP + D-Tagatose 1,6-bisphosphate (R03238, EC 2.7.1.11). Catalysed by 6-phosphofructokinase 1: 105330927.
D-Tagatose 6-phosphate <=> D-Tagatose 1,6-bisphosphate. ITP + D-Tagatose 6-phosphate <=> IDP + D-Tagatose 1,6-bisphosphate (R03239, EC 2.7.1.11). Catalysed by 6-phosphofructokinase 1: 105330927.
D-Galactose <=> Galactitol. D-Galactose + NADPH + H+ <=> Galactitol + NADP+ (R01095, EC 1.1.1.21). Catalysed by aldehyde reductase: 105330016, 117681075.
UDP-alpha-D-galactose => Lactose. UDP-alpha-D-galactose + D-Glucose <=> UDP + Lactose (R00503, EC 2.4.1.22). Catalysed by beta-1,4-galactosyltransferase 1: 105325103, 105333755, 105341848, 105341851, 117684696.
Lactose => alpha-D-Glucose + D-Galactose. Lactose + H2O <=> alpha-D-Glucose + D-Galactose (R01678, EC 3.2.1.108, 3.2.1.23). Catalysed by lactase-phlorizin hydrolase: 105317659, 117692405; beta-galactosidase: 105340763.
alpha-D-Glucose <=> alpha-D-Glucose 6-phosphate. ATP + alpha-D-Glucose <=> ADP + alpha-D-Glucose 6-phosphate (R01786, EC 2.7.1.1). Catalysed by hexokinase: 105317783, 105330845, 105346675.
alpha-D-Glucose 6-phosphate <=> alpha-D-Glucose. alpha-D-Glucose 6-phosphate + H2O <=> alpha-D-Glucose + Orthophosphate (R01788, EC 3.1.3.9). Catalysed by glucose-6-phosphatase: 105320252, 117680615.
Sucrose => D-Glucose + D-Fructose. Sucrose + H2O <=> D-Fructose + D-Glucose (R00801, EC 3.2.1.20). Catalysed by alpha-glucosidase: 105340925; maltase-glucoamylase: 105328796, 105333497; lysosomal alpha-glucosidase: 105328336.
D-Glucose 1-phosphate <=> UDP-glucose. UTP + D-Glucose 1-phosphate <=> Diphosphate + UDP-glucose (R00289, EC 2.7.7.9). Catalysed by UTP--glucose-1-phosphate uridylyltransferase: 105343883.
D-Glucose 1-phosphate <=> alpha-D-Glucose 6-phosphate (R00959, EC 5.4.2.2). Catalysed by phosphoglucomutase: 105348082, 117684867; phosphoglucomutase / phosphopentomutase: 105325277.

[Modules complete in this genome]
Galactose degradation, Leloir pathway, galactose => alpha-D-glucose-1P (M00632)
UDP-Gal biosynthesis, Gal => UDP-Gal (M00554)
